Organism: Cardamine hirsuta
Source: MapMan bin assignment (PLAZA 5.0)

Genes assigned to this bin (1):
- CARHR186150

MapMan bin: DNA damage response > nucleotide excision repair (NER) > multi-functional TFIIh complex > CAK kinase module > cyclin subunit
Identifier: 14.6.3.1.2
Parent bin: DNA damage response > nucleotide excision repair (NER) > multi-functional TFIIh complex > CAK kinase module
